Riboflavin biosynthesis in Coprinopsis marcescibilis

Class: Cofactor biosynthesis. Proteins placed by automatic annotation (unreviewed entries).

Sub-pathway: 2-hydroxy-3-oxobutyl phosphate from D-ribulose 5-phosphate
Step 1 of 1: 3,4-dihydroxy-2-butanone-4-phosphate synthase (EC 4.1.99.12). Genes: FA15DRAFT_674843 (A0A5C3KFP6)
  D-ribulose 5-phosphate = (2S)-2-hydroxy-3-oxobutyl phosphate + formate + H(+) [RHEA:18457]

Sub-pathway: riboflavin from 2-hydroxy-3-oxobutyl phosphate and 5-amino-6-(D-ribitylamino)uracil
Step 1 of 2: 6,7-dimethyl-8-ribityllumazine synthase (EC 2.5.1.78). Genes: FA15DRAFT_663443 (A0A5C3LN00)
  (2S)-2-hydroxy-3-oxobutyl phosphate + 5-amino-6-(D-ribitylamino)uracil = 6,7-dimethyl-8-(1-D-ribityl)lumazine + phosphate + 2 H2O + H(+) [RHEA:26152]
